Carubv10013979m.g targets
Capsella rubella, PlantRegMap

Method: promoter motif matches that lie in conserved elements or pass the FunTFBS conservation filter

Targets with a functional binding site (FunTFBS) (168):
Carubv10000150m.g Carubv10000178m.g Carubv10000184m.g Carubv10000336m.g Carubv10000875m.g Carubv10001137m.g Carubv10001794m.g Carubv10001966m.g Carubv10002401m.g Carubv10002467m.g Carubv10002547m.g Carubv10002605m.g Carubv10002965m.g Carubv10003016m.g Carubv10003051m.g Carubv10003150m.g Carubv10003254m.g Carubv10003322m.g Carubv10003509m.g Carubv10003651m.g Carubv10003835m.g Carubv10003977m.g Carubv10004057m.g Carubv10004105m.g Carubv10004207m.g
Carubv10004230m.g Carubv10004364m.g Carubv10004435m.g Carubv10004489m.g Carubv10004613m.g Carubv10004654m.g Carubv10004655m.g Carubv10004921m.g Carubv10004926m.g Carubv10005109m.g Carubv10005235m.g Carubv10005272m.g Carubv10005362m.g Carubv10005383m.g Carubv10005474m.g Carubv10005666m.g Carubv10005760m.g Carubv10005924m.g Carubv10006013m.g Carubv10006092m.g Carubv10006136m.g Carubv10006208m.g Carubv10006334m.g Carubv10006729m.g Carubv10006858m.g
Carubv10006965m.g Carubv10007006m.g Carubv10007046m.g Carubv10007074m.g Carubv10007634m.g Carubv10007766m.g Carubv10007825m.g Carubv10008082m.g Carubv10008177m.g Carubv10008355m.g Carubv10008479m.g Carubv10008700m.g Carubv10008892m.g Carubv10008966m.g Carubv10009038m.g Carubv10009382m.g Carubv10009671m.g Carubv10009704m.g Carubv10009738m.g Carubv10010262m.g Carubv10010975m.g Carubv10011048m.g Carubv10011061m.g Carubv10011110m.g Carubv10011301m.g
Carubv10011417m.g Carubv10011505m.g Carubv10011849m.g Carubv10011879m.g Carubv10011926m.g Carubv10011968m.g Carubv10011970m.g Carubv10011991m.g Carubv10012347m.g Carubv10012453m.g Carubv10012806m.g Carubv10012831m.g Carubv10012883m.g Carubv10012891m.g Carubv10012929m.g Carubv10013024m.g Carubv10013219m.g Carubv10013487m.g Carubv10013994m.g Carubv10014066m.g Carubv10014115m.g Carubv10014344m.g Carubv10014513m.g Carubv10014552m.g Carubv10014827m.g
Carubv10015206m.g Carubv10015328m.g Carubv10015331m.g Carubv10015832m.g Carubv10016226m.g Carubv10016634m.g Carubv10016700m.g Carubv10016709m.g Carubv10016808m.g Carubv10016886m.g Carubv10016953m.g Carubv10016965m.g Carubv10017455m.g Carubv10017617m.g Carubv10017656m.g Carubv10017732m.g Carubv10017919m.g Carubv10018095m.g Carubv10018329m.g Carubv10018353m.g Carubv10018356m.g Carubv10018905m.g Carubv10019247m.g Carubv10019359m.g Carubv10019360m.g
Carubv10019455m.g Carubv10019485m.g Carubv10019935m.g Carubv10020035m.g Carubv10020354m.g Carubv10020432m.g Carubv10020679m.g Carubv10020807m.g Carubv10020817m.g Carubv10020889m.g Carubv10020967m.g Carubv10021029m.g Carubv10021074m.g Carubv10021088m.g Carubv10021371m.g Carubv10021700m.g Carubv10021809m.g Carubv10021944m.g Carubv10021957m.g Carubv10022306m.g Carubv10022320m.g Carubv10022414m.g Carubv10022686m.g Carubv10023001m.g Carubv10023125m.g
Carubv10023172m.g Carubv10023197m.g Carubv10023206m.g Carubv10023986m.g Carubv10024080m.g Carubv10024477m.g Carubv10025771m.g Carubv10026044m.g Carubv10026172m.g Carubv10026207m.g Carubv10026370m.g Carubv10026684m.g Carubv10027001m.g Carubv10027274m.g Carubv10027437m.g Carubv10027585m.g Carubv10027753m.g Carubv10027863m.g

Targets with a motif in a conserved element (197):
Carubv10020779m.g, Carubv10004104m.g, Carubv10026130m.g, Carubv10011250m.g, Carubv10002584m.g, Carubv10022575m.g, Carubv10000155m.g, Carubv10009298m.g, Carubv10027874m.g, Carubv10020307m.g, Carubv10015255m.g, Carubv10023195m.g, Carubv10016419m.g, Carubv10016338m.g, Carubv10017168m.g, Carubv10001888m.g, Carubv10018157m.g, Carubv10002025m.g, Carubv10012043m.g, Carubv10010269m.g, Carubv10014499m.g, Carubv10001437m.g, Carubv10019960m.g, Carubv10027125m.g, Carubv10005017m.g,
Carubv10018255m.g, Carubv10022187m.g, Carubv10026519m.g, Carubv10014751m.g, Carubv10002090m.g, Carubv10027178m.g, Carubv10008908m.g, Carubv10022424m.g, Carubv10012910m.g, Carubv10019656m.g, Carubv10011867m.g, Carubv10003262m.g, Carubv10000429m.g, Carubv10008513m.g, Carubv10022911m.g, Carubv10017491m.g, Carubv10009673m.g, Carubv10016608m.g, Carubv10014145m.g, Carubv10005431m.g, Carubv10019571m.g, Carubv10015513m.g, Carubv10012837m.g, Carubv10024339m.g, Carubv10006027m.g,
Carubv10021122m.g, Carubv10016369m.g, Carubv10013261m.g, Carubv10017902m.g, Carubv10010180m.g, Carubv10008487m.g, Carubv10007728m.g, Carubv10027570m.g, Carubv10016826m.g, Carubv10022663m.g, Carubv10011413m.g, Carubv10022026m.g, Carubv10009028m.g, Carubv10010474m.g, Carubv10026822m.g, Carubv10024176m.g, Carubv10021734m.g, Carubv10021448m.g, Carubv10002002m.g, Carubv10020249m.g, Carubv10025175m.g, Carubv10006420m.g, Carubv10004639m.g, Carubv10006121m.g, Carubv10003419m.g,
Carubv10009190m.g, Carubv10000128m.g, Carubv10000940m.g, Carubv10021786m.g, Carubv10021228m.g, Carubv10010073m.g, Carubv10021840m.g, Carubv10016844m.g, Carubv10012492m.g, Carubv10017624m.g, Carubv10003045m.g, Carubv10021321m.g, Carubv10001746m.g, Carubv10013229m.g, Carubv10027319m.g, Carubv10027824m.g, Carubv10023317m.g, Carubv10010773m.g, Carubv10001679m.g, Carubv10010719m.g, Carubv10023608m.g, Carubv10010078m.g, Carubv10027553m.g, Carubv10024801m.g, Carubv10024650m.g,
Carubv10014749m.g, Carubv10025169m.g, Carubv10008734m.g, Carubv10020834m.g, Carubv10013893m.g, Carubv10013349m.g, Carubv10002790m.g, Carubv10013941m.g, Carubv10013055m.g, Carubv10025873m.g, Carubv10022482m.g, Carubv10025785m.g, Carubv10023227m.g, Carubv10023020m.g, Carubv10000847m.g, Carubv10003591m.g, Carubv10018632m.g, Carubv10005338m.g, Carubv10008142m.g, Carubv10011564m.g, Carubv10012862m.g, Carubv10009612m.g, Carubv10026360m.g, Carubv10017178m.g, Carubv10020134m.g,
Carubv10018773m.g, Carubv10006050m.g, Carubv10012292m.g, Carubv10018028m.g, Carubv10006702m.g, Carubv10015814m.g, Carubv10020327m.g, Carubv10006734m.g, Carubv10001854m.g, Carubv10025710m.g, Carubv10002217m.g, Carubv10014516m.g, Carubv10009218m.g, Carubv10002249m.g, Carubv10019905m.g, Carubv10018901m.g, Carubv10025161m.g, Carubv10024264m.g, Carubv10005257m.g, Carubv10020674m.g, Carubv10014406m.g, Carubv10024125m.g, Carubv10021666m.g, Carubv10009436m.g, Carubv10004419m.g,
Carubv10009471m.g, Carubv10004947m.g, Carubv10018606m.g, Carubv10022178m.g, Carubv10010507m.g, Carubv10012869m.g, Carubv10005923m.g, Carubv10008328m.g, Carubv10010248m.g, Carubv10013992m.g, Carubv10017339m.g, Carubv10016200m.g, Carubv10005838m.g, Carubv10004548m.g, Carubv10028163m.g, Carubv10027755m.g, Carubv10026747m.g, Carubv10000899m.g, Carubv10009585m.g, Carubv10006353m.g, Carubv10004523m.g, Carubv10011374m.g, Carubv10016763m.g, Carubv10026021m.g, Carubv10009282m.g,
Carubv10008670m.g, Carubv10027185m.g, Carubv10009778m.g, Carubv10008650m.g, Carubv10024082m.g, Carubv10011907m.g, Carubv10004745m.g, Carubv10003242m.g, Carubv10027976m.g, Carubv10006077m.g, Carubv10001969m.g, Carubv10003108m.g, Carubv10016601m.g, Carubv10014289m.g, Carubv10020687m.g, Carubv10005904m.g, Carubv10003138m.g, Carubv10024002m.g, Carubv10010157m.g, Carubv10026539m.g, Carubv10004739m.g, Carubv10003727m.g
